A KEGG organism pathway
Organism: Acinetobacter portensis (Prokaryotes > Bacteria > other Gammaproteobacteria > Acinetobacter)
The steps and any description are KEGG's general ones. This genome's genes are matched to them by orthology.

Genes
- MZO21_10765: RNA pyrophosphohydrolase [K08311; EC 3.6.1.-]
- MZO21_10865: Rne/Rng family ribonuclease [K08300; EC 3.1.26.12]
- rhlB (MZO21_05480): ATP-dependent RNA helicase RhlB [K03732; EC 5.6.2.7]
- eno (MZO21_06460): phosphopyruvate hydratase [K01689; EC 4.2.1.11]
- pnp (MZO21_11075): polyribonucleotide nucleotidyltransferase [K00962; EC 2.7.7.8]
- rnr (MZO21_01830): ribonuclease R [K12573; EC 3.1.13.1]
- rho (MZO21_02605): transcription termination factor Rho [K03628]
- dnaK (MZO21_12635): molecular chaperone DnaK [K04043]
- groL (MZO21_08775): chaperonin GroEL [K04077; EC 5.6.1.7]
- hfq (MZO21_07480): RNA chaperone Hfq [K03666]
- ppk1 (MZO21_03960): polyphosphate kinase 1 [K00937; EC 2.7.4.1]
- pcnB (MZO21_02500): polynucleotide adenylyltransferase PcnB [K00970; EC 2.7.7.19]

This pathway is RNA degradation - Acinetobacter portensis.
KEGG pathway apot03018
Class: Genetic Information Processing > Folding, sorting and degradation

The correct processing, quality control and turnover of cellular RNA molecules are critical to many aspects in the expression of genetic information. In eukaryotes, two major pathways of mRNA decay exist and both pathways are initiated by poly(A) shortening of the mRNA. In the 5' to 3' pathway, this is followed by decapping which then permits the 5' to 3' exonucleolytic degradation of transcripts. In the 3' to 5' pathway, the exosome, a large multisubunit complex, plays a key role. The exosome exists in archaeal cells, too. In bacteria, endoribonuclease E, a key enzyme involved in RNA decay and processing, organizes a protein complex called degradosome. RNase E or R interacts with the phosphate-dependent exoribonuclease polynucleotide phosphorylase, DEAD-box helicases, and additional factors in the RNA-degrading complex.
